flavonol biosynthesis

Organism: Vitis vinifera
Source: GrapeCyc enzyme list, placed on PMN pathways by enzyme name (computationally predicted pathway/genome database)

Identifier: PWY-3101
Pathway class: Flavonol Biosynthesis
Linked pathways: (+)-dihydrokaempferol -> syringetin biosynthesis -> flavonoid biosynthesis
Evidence in the reference record: experimental
References: PMID 20357139

Summary (from the reference record of this pathway):
3 major flavonoids have been described from leaves of greenhouse grown Arabidopsis (ecotype Ws): (1) kaempferol-3-O-gentiobioside-7-rhamnoside, (2) kampferol 3-O-β-D-glucopyranoside-7-O-α-L-rhamnopyranoside and (3) kaempferol 3-O-α-L-rhamnopyranoside-7-O-α-L-rhmnopyranoside. The exact sequence of reactions is not known; here, one of the possibilities is given [PMID 10514319]. In seeds, quercetin is the primary flavonol and kaempferol is the main flavonol in whole flowers, discussed in [PMID 9112784].

Reactions in order:
1. (+)-dihydrokaempferol + NADPH + dioxygen => (+)-taxifolin + NADP+ + H2O (EC 1.14.13.21; RXN-525)
   enzyme: flavonoid 3'-monooxygenase, encoded by Vitvi15g00915, Vitvi09g00086, Vitvi02g00226, Vitvi14g04245, Vitvi11g01334, Vitvi11g01335, Vitvi11g01338, Vitvi11g01339, Vitvi01g00031, Vitvi16g00038, Vitvi17g00484, Vitvi17g00700
2. (+)-taxifolin + dioxygen + NADPH + H+ => (+)-dihydromyricetin + NADP+ + H2O (EC 1.14.13; RXN-13718)
   no enzyme is linked to this step in the database
3. (+)-dihydrokaempferol + 2 dioxygen + 2 NADPH + H+ => (+)-dihydromyricetin + 2 NADP+ + 2 H2O (EC 1.14.13.88; RXN-7782)
   no enzyme is linked to this step in the database
4. (+)-dihydromyricetin + 2-oxoglutarate + dioxygen => myricetin + succinate + CO2 + H2O (EC 1.14.20.6; RXN-8450)
   no enzyme is linked to this step in the database
   follows step 2
5. (+)-dihydrokaempferol + 2-oxoglutarate + dioxygen => kaempferol + succinate + CO2 + H2O + H+ (EC 1.14.11.23; RXN1F-93)
   enzyme: Flavonol synthase, encoded by Vitvi18g00307, Vitvi18g00467, Vitvi03g01085, Vitvi08g00656, Vitvi03g01098, Vitvi18g02538, Vitvi18g02541, Vitvi18g02542, Vitvi18g02543, Vitvi13g01767
6. kaempferol + NADPH + H+ + dioxygen => quercetin + NADP+ + H2O (EC 1.14.13.21; RXN-12510)
   no enzyme is linked to this step in the database
7. (+)-taxifolin + 2-oxoglutarate + dioxygen => quercetin + succinate + CO2 + H2O (EC 1.14.20.6; RXN-527)
   enzyme: Flavonol synthase, encoded by Vitvi18g00307, Vitvi18g00467, Vitvi03g01085, Vitvi08g00656, Vitvi03g01098, Vitvi18g02538, Vitvi18g02541, Vitvi18g02542, Vitvi18g02543, Vitvi13g01767
   follows step 1

Genes (22): Vitvi15g00915, Vitvi09g00086, Vitvi02g00226, Vitvi14g04245, Vitvi11g01334, Vitvi11g01335, Vitvi11g01338, Vitvi11g01339, Vitvi01g00031, Vitvi16g00038, Vitvi17g00484, Vitvi17g00700, Vitvi18g00307, Vitvi18g00467, Vitvi03g01085, Vitvi08g00656, Vitvi03g01098, Vitvi18g02538, Vitvi18g02541, Vitvi18g02542, Vitvi18g02543, Vitvi13g01767
